Organism: Mycolicibacterium confluentis. Proteins placed by automatic annotation (unreviewed entries).

Member: pyridoxal 5'-phosphate synthase (glutamine hydrolyzing) (EC 4.3.3.6). Genes: pdxS_1 (MCNF_26980, A0A7I7XYQ5), pdxS_2 (MCNF_50390, A0A7I7Y554)
  aldehydo-D-ribose 5-phosphate + D-glyceraldehyde 3-phosphate + L-glutamine = pyridoxal 5'-phosphate + L-glutamate + phosphate + 3 H2O + H(+) [RHEA:31507]
Member: pyridoxal 5'-phosphate synthase (glutamine hydrolyzing) (EC 4.3.3.6); glutaminase (EC 3.5.1.2). Genes: pdxT (MCNF_26960, A0A7I7XYM3)
  aldehydo-D-ribose 5-phosphate + D-glyceraldehyde 3-phosphate + L-glutamine = pyridoxal 5'-phosphate + L-glutamate + phosphate + 3 H2O + H(+) [RHEA:31507]
  L-glutamine + H2O = L-glutamate + NH4(+) [RHEA:15889]

Pathway: pyridoxal 5'-phosphate biosynthesis (cofactor biosynthesis) in Mycolicibacterium confluentis.
